CTP biosynthesis via de novo pathway in Corynebacterium poyangense

Class: Pyrimidine metabolism. Proteins placed by automatic annotation (unreviewed entries).

Sub-pathway: UDP from UMP (UMPK route)
Step 1 of 1: UMP kinase (EC 2.7.4.22). Genes: pyrH (GP475_07300, A0A7H0SPI6)
  UMP + ATP = UDP + ADP [RHEA:24400]

Sub-pathway: CTP from UDP
Step 2 of 2: CTP synthase (glutamine hydrolyzing) (EC 6.3.4.2). Genes: pyrG (GP475_05605, A0A7H0SNQ0)
  UTP + L-glutamine + ATP + H2O = CTP + L-glutamate + ADP + phosphate + 2 H(+) [RHEA:26426]
  L-glutamine + H2O = L-glutamate + NH4(+) [RHEA:15889]
  UTP + NH4(+) + ATP = CTP + ADP + phosphate + 2 H(+) [RHEA:16597]
